# Chromatin organisation > histone chaperone activities > FACT histone chaperone complex

Organism: Marchantia polymorpha
Source: MapMan bin assignment (MapMan store resource 538)

Chromatin organisation > histone chaperone activities > FACT histone chaperone complex > component SPT16 (1):
mapoly0002s0004

Chromatin organisation > histone chaperone activities > FACT histone chaperone complex > component SSRP (1):
- mapoly0030s0009

Identifier: 12.2.2
Parent bin: Chromatin organisation > histone chaperone activities
Child terms with annotated genes: Chromatin organisation > histone chaperone activities > FACT histone chaperone complex > component SPT16 (1); Chromatin organisation > histone chaperone activities > FACT histone chaperone complex > component SSRP (1)
